TRNA-queuosine biosynthesis in Trinickia dinghuensis

Class: tRNA modification. Proteins placed by automatic annotation (unreviewed entries).

Member: preQ1 synthase (EC 1.7.1.13). Genes: queF (DWV00_05365, A0A3D8K495)
  7-aminomethyl-7-carbaguanine + 2 NADP(+) = 7-cyano-7-carbaguanine + 2 NADPH + 3 H(+) [RHEA:13409]
Member: tRNA-guanosine(34) preQ1 transglycosylase (EC 2.4.2.29). Genes: tgt (DWV00_30770, A0A3D8JPH5)
  7-aminomethyl-7-carbaguanine + guanosine(34) in tRNA = 7-aminomethyl-7-carbaguanosine(34) in tRNA + guanine [RHEA:24104]
Member: S-adenosylmethionine:tRNA ribosyltransferase-isomerase (EC 2.4.99.17). Genes: queA (DWV00_30775, A0A3D8JR30)
  7-aminomethyl-7-carbaguanosine(34) in tRNA + S-adenosyl-L-methionine = epoxyqueuosine(34) in tRNA + adenine + L-methionine + 2 H(+) [RHEA:32155]
Member: epoxyqueuosine reductase (EC 1.17.99.6). Genes: queG (DWV00_04295, A0A3D8K459)
  epoxyqueuosine(34) in tRNA + AH2 = queuosine(34) in tRNA + A + H2O [RHEA:32159]
